Biosynthesis of type II polyketide products in Microbacterium laevaniformans
Subsystem of 36807.3 (emmamglass/ProbioticsAndWomensHealth), a genome-scale metabolic model of Microbacterium laevaniformans. It holds 3 reactions and 3 genes.
The model file names no subsystems; reactions are grouped by the subsystem or pathway that their identifiers have in BiGG, VMH, KEGG or MetaCyc, so a group may be only a fragment of its pathway.
Identifiers like sdv:BN159_2506 are KEGG genes, often of other species, which seem to stand in for this genome's matching genes.

1. rxn04526
   (13S)-13-Dihydrodaunorubicin → Daunomycin + 2 H+  (cytosol)
   Genes: ag:AAD04717

2. rxn04527
   (S)-DNPA + 2 H+ ⇌ 5-Deoxodihydrokalafungin  (cytosol)
   Genes: sdv:BN159_2506

3. R09354
   Plicamycin → 4'-keto-mithramycin + 2 H+  (cytosol)
   Genes: ag:CAK50787